Carbapenem biosynthesis - Leuconostoc pseudomesenteroides
KEGG pathway lpse00332
Organism: Leuconostoc pseudomesenteroides (Prokaryotes > Bacteria > Bacilli > Leuconostoc)
The steps and any description are KEGG's general ones. This genome's genes are matched to them by orthology.
Class: Metabolism > Biosynthesis of other secondary metabolites

## Reactions
L-Glutamate => L-Glutamyl 5-phosphate. ATP + L-Glutamate <=> ADP + L-Glutamyl 5-phosphate (R00239, EC 2.7.2.11). Catalysed by glutamate 5-kinase: proB (FGL85_00705).
L-Glutamyl 5-phosphate => L-Glutamate 5-semialdehyde. L-Glutamate 5-semialdehyde + Orthophosphate + NADP+ <=> L-Glutamyl 5-phosphate + NADPH + H+ (R03313, EC 1.2.1.41). Catalysed by glutamate-5-semialdehyde dehydrogenase: FGL85_00700.
